L-arginine biosynthesis in Bacillus gaemokensis

Class: Amino-acid biosynthesis. Proteins placed by automatic annotation (unreviewed entries).

Sub-pathway: N(2)-acetyl-L-ornithine from L-glutamate
Step 1 of 4: amino-acid N-acetyltransferase (EC 2.3.1.1); glutamate N-acetyltransferase (EC 2.3.1.35). Genes: argJ (BAGA_02175, A0A073KUL2)
  L-glutamate + acetyl-CoA = N-acetyl-L-glutamate + CoA + H(+) [RHEA:24292]
  N(2)-acetyl-L-ornithine + L-glutamate = N-acetyl-L-glutamate + L-ornithine [RHEA:15349]
Step 2 of 4: acetylglutamate kinase (EC 2.7.2.8). Genes: argB (BAGA_02170, A0A073KI13)
  N-acetyl-L-glutamate + ATP = N-acetyl-L-glutamyl 5-phosphate + ADP [RHEA:14629]
Step 3 of 4: N-acetyl-gamma-glutamyl-phosphate reductase (EC 1.2.1.38). Genes: argC (BAGA_02180, A0A073KFN2)
  N-acetyl-L-glutamate 5-semialdehyde + phosphate + NADP(+) = N-acetyl-L-glutamyl 5-phosphate + NADPH + H(+) [RHEA:21588]
Step 4 of 4: acetylornithine transaminase (EC 2.6.1.11). Genes: argD (BAGA_02165, A0A073KHV2)
  N(2)-acetyl-L-ornithine + 2-oxoglutarate = N-acetyl-L-glutamate 5-semialdehyde + L-glutamate [RHEA:18049]

Sub-pathway: carbamoyl phosphate from bicarbonate
Step 1 of 1: carbamoyl-phosphate synthase (glutamine-hydrolyzing) (EC 6.3.5.5). Genes: carA (BAGA_00850, A0A073KH51)
  hydrogencarbonate + L-glutamine + 2 ATP + H2O = carbamoyl phosphate + L-glutamate + 2 ADP + phosphate + 2 H(+) [RHEA:18633]
  L-glutamine + H2O = L-glutamate + NH4(+) [RHEA:15889]
Step 1 of 1: carbamoyl-phosphate synthase (glutamine-hydrolyzing) (EC 6.3.5.5); carbamoyl-phosphate synthase (ammonia) (EC 6.3.4.16). Genes: carB (BAGA_00845, A0A073KGV4)
  hydrogencarbonate + L-glutamine + 2 ATP + H2O = carbamoyl phosphate + L-glutamate + 2 ADP + phosphate + 2 H(+) [RHEA:18633]
  hydrogencarbonate + NH4(+) + 2 ATP = carbamoyl phosphate + 2 ADP + phosphate + 2 H(+) [RHEA:18029]

Sub-pathway: L-arginine from L-ornithine and carbamoyl phosphate
Step 2 of 3: argininosuccinate synthase (EC 6.3.4.5). Genes: argG (BAGA_24710, A0A073KHM6)
  L-citrulline + L-aspartate + ATP = 2-(N(omega)-L-arginino)succinate + AMP + diphosphate + H(+) [RHEA:10932]
Step 3 of 3: argininosuccinate lyase (EC 4.3.2.1). Genes: argH (BAGA_24705, A0A073K5V7)
  2-(N(omega)-L-arginino)succinate = fumarate + L-arginine [RHEA:24020]

Not placed at a step:
Other members. Genes: BAGA_20360 (A0A073K6Z8), argR (BAGA_26970, A0A073KD58), argR (BAGA_02405, A0A073KHY3)
